Organism: Caenorhabditis latens. Proteins placed by automatic annotation (unreviewed entries).

Member: L-serine-phosphatidylethanolamine phosphatidyltransferase (EC 2.7.8.29). Genes: FL83_19798 (A0A261AFY1), FL83_01418 (A0A261CPN4)
  a 1,2-diacyl-sn-glycero-3-phosphoethanolamine + L-serine = a 1,2-diacyl-sn-glycero-3-phospho-L-serine + ethanolamine [RHEA:27606]

Pathway: phosphatidylserine biosynthesis (phospholipid metabolism) in Caenorhabditis latens.
